Biotin biosynthesis in Rugosibacter aromaticivorans

Class: Cofactor biosynthesis. Proteins placed by automatic annotation (unreviewed entries).

Sub-pathway: 7,8-diaminononanoate from 8-amino-7-oxononanoate (SAM route)
Step 1 of 1: adenosylmethionine--8-amino-7-oxononanoate transaminase (EC 2.6.1.62). Genes: bioA (PG1C_05885, A0A0C5JCE2)
  (8S)-8-amino-7-oxononanoate + S-adenosyl-L-methionine = S-adenosyl-4-methylsulfanyl-2-oxobutanoate + (7R,8S)-7,8-diammoniononanoate [RHEA:16861]

Sub-pathway: biotin from 7,8-diaminononanoate
Step 1 of 2: dethiobiotin synthase (EC 6.3.3.3). Genes: bioD (PG1C_05900, A0A0C5JQC3)
  (7R,8S)-7,8-diammoniononanoate + CO2 + ATP = (4R,5S)-dethiobiotin + ADP + phosphate + 3 H(+) [RHEA:15805]
Step 2 of 2: biotin synthase (EC 2.8.1.6). Genes: bioB (PG1C_12310, A0A0C5JD08)
  (4R,5S)-dethiobiotin + (sulfur carrier)-SH + 2 reduced [2Fe-2S]-[ferredoxin] + 2 S-adenosyl-L-methionine = (sulfur carrier)-H + biotin + 2 5'-deoxyadenosine + 2 L-methionine + 2 oxidized [2Fe-2S]-[ferredoxin] [RHEA:22060]
